Organism: Coffea canephora
Source: MapMan bin assignment (PLAZA 5.0)

Associated component POT (2):
Cc04_g06230, Cc07_g00810

Associated TERT:POT-interacting component ARM (1):
Cc02_g18510

MapMan bin: Cell cycle organisation > DNA replication > telomere replication > telomerase ribonucleoprotein complex
Identifier: 13.2.5.1
Parent bin: Cell cycle organisation > DNA replication > telomere replication
Child terms with annotated genes: Cell cycle organisation > DNA replication > telomere replication > telomerase ribonucleoprotein complex > associated component POT (2); Cell cycle organisation > DNA replication > telomere replication > telomerase ribonucleoprotein complex > associated TERT:POT-interacting component ARM (1)
